Poxalicum (Penicillium-GEMs): ubiquinol-6 bypass biosynthesis (eukaryotic)
Organism: Penicillium oxalicum
6 reactions and 2 genes.
The model file names no subsystems; reactions are grouped by the subsystem or pathway that their identifiers have in BiGG, VMH, KEGG or MetaCyc, so a group may be only a fragment of its pathway.

1. 3,4-dihydroxybenzoate: hexaprenyl-diphosphate hexaprenyltransferase (RXN-14319)
   protocatechuate + ALL-TRANS-HEXAPRENYL-DIPHOSPHATE_CCO-CYTOSOL -> 3-HEXAPRENYL-45-DIHYDROXYBENZOATE_CCO-CYTOSOL + diphosphate
   Genes: 9046

2. hexaprenyldihydroxybenzoate methyltransferase (2.1.1.114-RXN)
   3-HEXAPRENYL-45-DIHYDROXYBENZOATE_CCO-CYTOSOL + S-adenosyl-L-methionine -> S-adenosyl-L-homocysteine + 3-HEXAPRENYL-4-HYDROXY-5-METHOXYBENZOATE_CCO-CYTOSOL + H+ (PROTON_CCO-CYTOSOL)
   Genes: 3948

3. no name RXN3O-73 (RXN3O-73)
   3-HEXAPRENYL-4-HYDROXY-5-METHOXYBENZOATE_CCO-CYTOSOL -> 2-HEXAPRENYL-6-METHOXYPHENOL_CCO-CYTOSOL + CO2
   Genes: unknown gene

4. no name RXN3O-12 (RXN3O-12)
   2-HEXAPRENYL-6-METHOXYPHENOL_CCO-CYTOSOL + oxygen (OXYGEN-MOLECULE_CCO-CYTOSOL) -> 2-HEXAPRENYL-6-METHOXY-14-BENZOQUINOL_CCO-CYTOSOL + H2O
   Genes: unknown gene

5. no name ENZRXN-21517 (RXN-14322)
   ALL-TRANS-HEXAPRENYL-DIPHOSPHATE_CCO-CYTOSOL + 4-amino-3-methoxybenzoate -> 3-hexaprenyl-4-amino-5-methoxybenzoate + diphosphate
   Genes: 9046

6. no name ENZRXN-21516 (RXN-14320)
   ALL-TRANS-HEXAPRENYL-DIPHOSPHATE_CCO-CYTOSOL + vanillate -> diphosphate + 3-HEXAPRENYL-4-HYDROXY-5-METHOXYBENZOATE_CCO-CYTOSOL
   Genes: 9046

Genes: 9046, 3948